A KEGG organism pathway
Organism: Oncorhynchus tshawytscha (Chinook salmon) (Eukaryotes > Animals > Fishes > other Teleostei)
Genes are placed on KEGG's reference pathway by orthology. The organism may not use every step.

[Reactions]
Malonyl-[acp] methyl ester => 3-Ketoglutaryl-[acp] methyl ester. Malonyl-[acp] methyl ester + Malonyl-[acyl-carrier protein] <=> 3-Ketoglutaryl-[acp] methyl ester + CO2 + Acyl-carrier protein (R10115, EC 2.3.1.179). Catalysed by 3-oxoacyl-[acyl-carrier-protein] synthase II: oxsm (112264599).
Glutaryl-[acp] methyl ester => 3-Ketopimeloyl-[acp] methyl ester. Glutaryl-[acp] methyl ester + Malonyl-[acyl-carrier protein] <=> 3-Ketopimeloyl-[acp] methyl ester + CO2 + Acyl-carrier protein (R10119, EC 2.3.1.179). Catalysed by 3-oxoacyl-[acyl-carrier-protein] synthase II: oxsm.
Biotin => Biotinyl-5'-AMP. ATP + Biotin <=> Diphosphate + Biotinyl-5'-AMP (R01074, EC 6.3.4.10, 6.3.4.11, 6.3.4.15, 6.3.4.9). Catalysed by biotin---protein ligase: hlcs (112257954).
Biotinyl-5'-AMP => Holo-[carboxylase]. Biotinyl-5'-AMP + Apo-[carboxylase] <=> AMP + Holo-[carboxylase] (R05145, EC 6.3.4.10, 6.3.4.11, 6.3.4.15, 6.3.4.9). Catalysed by biotin---protein ligase: hlcs.
Biocytin => L-Lysine + Biotin. Biocytin + H2O <=> Biotin + L-Lysine (R01077, EC 3.5.1.12). Catalysed by biotinidase: btd (112240210), 112264467.

This pathway is Biotin metabolism - Oncorhynchus tshawytscha (Chinook salmon).
KEGG pathway otw00780
Class: Metabolism > Metabolism of cofactors and vitamins
